Organism: Orientia tsutsugamushi Ikeda, genome GCF_000010205.1 (Alphaproteobacteria); 3 of 18 orthologous groups of one pathway present.

- TpiA, Triosephosphate isomerase (COG0149; EC 5.3.1.1): OTT_RS06465 (WP_012461844.1, 249 aa)
  D-glyceraldehyde 3-phosphate = dihydroxyacetone phosphate
- GapA, Glyceraldehyde-3-phosphate dehydrogenase (COG0057; EC 1.2.1.12): OTT_RS00015 (WP_012460727.1, 338 aa)
  D-glyceraldehyde 3-phosphate + phosphate + NAD(+) = (2R)-3-phospho-glyceroyl phosphate + NADH + H(+)
- Pgk, 3-phosphoglycerate kinase (COG0126; EC 2.7.2.3): OTT_RS00020 (WP_012460728.1, 406 aa)
  (2R)-3-phosphoglycerate + ATP = (2R)-3-phospho-glyceroyl phosphate + ADP
Not found in this genome: Glk (COG0837), Hxk (COG5026), Pgi (COG0166), OxdD (COG2140), PfkA (COG0205), RbsK (COG0524), Pfk2 (COG4809), Fba (COG0191), Fba1 (COG3588), FbaB (COG1830), GpmA (COG0588), GpmI (COG0696), ApgM (COG3635), Eno (COG0148), PykF (COG0469)

Pathway or system: Glycolysis.
